Pathway: C5-Branched dibasic acid metabolism - Pseudomonas tremae
KEGG pathway ptre00660
Organism: Pseudomonas tremae (Prokaryotes > Bacteria > other Gammaproteobacteria > Pseudomonas)
Derived from the reference map by orthology, which does not show that the pathway is active here.
Only part of this genome's gene assignments is listed here.
Class: Metabolism > Carbohydrate metabolism

Isoleucine biosynthesis, pyruvate => 2-oxobutanoate (module M00535, partly present):
Step 1: Pyruvate => (R)-2-Methylmalate. Reaction R07399.
Step 2: (R)-2-Methylmalate <=> 2-Methylmaleate. (R)-2-Methylmalate <=> 2-Methylmaleate + H2O (R03896, EC 4.2.1.35). Catalysed by 3-isopropylmalate/(R)-2-methylmalate dehydratase large subunit: leuC (I9H09_15735); 3-isopropylmalate/(R)-2-methylmalate dehydratase small subunit: leuD (I9H09_15730).
Step 3: 2-Methylmaleate <=> D-erythro-3-Methylmalate. 2-Methylmaleate + H2O <=> D-erythro-3-Methylmalate (R03898, EC 4.2.1.35). Catalysed by 3-isopropylmalate/(R)-2-methylmalate dehydratase large subunit: leuC; 3-isopropylmalate/(R)-2-methylmalate dehydratase small subunit: leuD.
Step 4: D-erythro-3-Methylmalate <=> 2-Oxobutanoate. 2-Oxobutanoate + CO2 + NADH + H+ <=> D-erythro-3-Methylmalate + NAD+ (R00994, EC 1.1.1.85). Catalysed by 3-isopropylmalate dehydrogenase: leuB (I9H09_15725).

Further reactions:
Pyruvate => (S)-2-Acetolactate. (S)-2-Acetolactate + CO2 <=> 2 Pyruvate (R00226, EC 2.2.1.6). Catalysed by acetolactate synthase I/III small subunit: ilvN (I9H09_03130).
Itaconate <=> Itaconyl-CoA. ATP + Itaconate + CoA <=> ADP + Orthophosphate + Itaconyl-CoA (R02404, EC 6.2.1.5). Catalysed by succinyl-CoA synthetase alpha subunit: sucD (I9H09_15580); succinyl-CoA synthetase beta subunit: sucC (I9H09_15585).
